Organism: Eucalyptus grandis
Source: MapMan bin assignment (PLAZA 5.0)

Genes assigned to this bin (2):
- LOC104418801 (DDT domain-containing protein DDR4)
- LOC104436938 (DDT domain-containing protein DDR4)

MapMan bin: Chromatin organisation > nucleosome remodeling > ISWI chromatin remodeling complexes > ISWI-CDD complex > component DDR
Identifier: 12.4.2.4.1
Parent bin: Chromatin organisation > nucleosome remodeling > ISWI chromatin remodeling complexes > ISWI-CDD complex
